Carotenoid biosynthesis - Polymorphobacter sp. PAMC 29334
KEGG pathway poq00906
Organism: Polymorphobacter sp. PAMC 29334 (Prokaryotes > Bacteria > Alphaproteobacteria > Polymorphobacter)
Projected from a reference pathway through KEGG orthologs, so not all of it need apply to this organism.
Only part of this genome's gene assignments is listed here.
Class: Metabolism > Metabolism of terpenoids and polyketides

## Zeaxanthin biosynthesis, lycopene => beta-carotene => zeaxanthin (module M01045, complete in this genome)
1. Lycopene <=> gamma-Carotene (R05341, EC 5.5.1.19). Catalysed by lycopene beta-cyclase: crtY (KZX46_16545).
2. gamma-Carotene <=> beta-Carotene (R03824, EC 5.5.1.19). Catalysed by lycopene beta-cyclase: crtY.
3. beta-Carotene => beta-Cryptoxanthin. Reaction R07558.
4. beta-Cryptoxanthin => Zeaxanthin. Reaction R07559.

## Further reactions
15-cis-Phytoene => all-trans-Phytofluene. 15-cis-Phytoene + Acceptor <=> all-trans-Phytofluene + Reduced acceptor (R09692, EC 1.3.99.28, 1.3.99.29, 1.3.99.31). Catalysed by phytoene desaturase: KZX46_16540.
all-trans-Phytofluene => all-trans-zeta-Carotene. all-trans-Phytofluene + Acceptor <=> all-trans-zeta-Carotene + Reduced acceptor (R04787, EC 1.3.99.28, 1.3.99.29, 1.3.99.31). Catalysed by phytoene desaturase: KZX46_16540.
all-trans-zeta-Carotene => all-trans-Neurosporene. all-trans-zeta-Carotene + Reduced acceptor + Oxygen <=> all-trans-Neurosporene + 2 H2O + Acceptor (R04798, EC 1.3.99.26, 1.3.99.28, 1.3.99.31). Catalysed by phytoene desaturase: KZX46_16540.
all-trans-Neurosporene => Lycopene. all-trans-Neurosporene + Reduced acceptor + Oxygen <=> Lycopene + Acceptor + 2 H2O (R04800, EC 1.3.99.26, 1.3.99.31). Catalysed by phytoene desaturase: KZX46_16540.
1-Hydroxy-1,2-dihydrolycopene => 3,4-Dehydrorhodopin. 1-Hydroxy-1,2-dihydrolycopene + Acceptor <=> 3,4-Dehydrorhodopin + Reduced acceptor (R07520, EC 1.3.99.27). Catalysed by 1-hydroxycarotenoid 3,4-desaturase: crtI (KZX46_18720).
Rhodovibrin <=> Hydroxyspirilloxanthin (R07523, EC 1.3.99.27). Catalysed by 1-hydroxycarotenoid 3,4-desaturase: crtI.
delta-Carotene <=> alpha-Carotene (R06962, EC 5.5.1.19). Catalysed by lycopene beta-cyclase: crtY.
all-trans-Neurosporene <=> beta-Zeacarotene (R04801, EC 5.5.1.19). Catalysed by lycopene beta-cyclase: crtY.
beta-Zeacarotene <=> 7,8-Dihydro-beta-carotene (R07856, EC 5.5.1.19). Catalysed by lycopene beta-cyclase: crtY.
Chloroxanthin <=> Demethylspheroidene (R07534, EC 1.3.99.27). Catalysed by 1-hydroxycarotenoid 3,4-desaturase: crtI.
1'-Hydroxy-gamma-carotene <=> 1'-Hydroxytorulene (R07517, EC 1.14.99.-). Catalysed by 1-hydroxycarotenoid 3,4-desaturase: crtI.

## Modules complete in this genome
Spirilloxanthin biosynthesis, bacteria, lycopene => spirilloxanthin (M01039)
Zeaxanthin biosynthesis, lycopene => beta-carotene => zeaxanthin (M01045)
